MapMan bin: DNA damage response > DNA repair polymerase activities > DNA polymerase lambda (POLL)
Species: Cardamine hirsuta
Database: MapMan bin assignment (PLAZA 5.0)
Identifier: 14.2.4
Parent bin: DNA damage response > DNA repair polymerase activities

Genes assigned to this bin (1):
- CARHR010660
